Ribosome biogenesis in eukaryotes - Francisella tularensis subsp. novicida U112
KEGG pathway ftx03008
Organism: Francisella tularensis subsp. novicida U112 (Prokaryotes > Bacteria > other Gammaproteobacteria > Francisella)
Derived from the reference map by orthology, which does not show that the pathway is active here.
Class: Genetic Information Processing > Translation

Genes
rnc (AW25_538): ribonuclease III [K03685; EC 3.1.26.3]
orn (AW25_132): oligoribonuclease [K13288; EC 3.1.-.-]
